A KEGG organism pathway
Organism: Photorhabdus thracensis (Prokaryotes > Bacteria > Enterobacteria > Photorhabdus)
Projected from a reference pathway through KEGG orthologs, so not all of it need apply to this organism.

[Reaction sequence 1 (genes listed for only part of it)]
Step 1: L-Tyrosine => (2S)-3-(4-Hydroxyphenyl)-2-isocyanopropanoate. L-Tyrosine + D-Ribulose 5-phosphate <=> (2S)-3-(4-Hydroxyphenyl)-2-isocyanopropanoate + Hydroxyacetone + Formaldehyde + Orthophosphate + H2O (R12150, EC 4.1.99.24). Catalysed by L-tyrosine isonitrile synthase: VY86_17225.
Step 2: (2S)-3-(4-Hydroxyphenyl)-2-isocyanopropanoate => (2E)-3-(4-Hydroxyphenyl)-2-isocyanoprop-2-enoate. (2S)-3-(4-Hydroxyphenyl)-2-isocyanopropanoate + 2-Oxoglutarate + Oxygen <=> (2E)-3-(4-Hydroxyphenyl)-2-isocyanoprop-2-enoate + Succinate + CO2 + H2O (R12081, EC 1.14.20.9). Catalysed by L-tyrosine isonitrile desaturase/decarboxylase: VY86_17220.
Step 3: (2E)-3-(4-Hydroxyphenyl)-2-isocyanoprop-2-enoate => Paerucumarin. Reaction R12884. No gene is listed for this step.

The pathway described above: Biosynthesis of various other secondary metabolites - Photorhabdus thracensis
KEGG pathway ptt00997
Class: Metabolism > Biosynthesis of other secondary metabolites
